Interleukin-1 induced activation of NF-kB
Organism: Danio rerio. WikiPathways WP3656.
This pathway was inferred from Homo sapiens pathway WP3656.gpml (WP3656_r117955) with a 85.0% conversion rate.
Classified as: signaling pathway

Interleukin-1 Induced activation of NF-kB through the phosphorylated TRAF6/Ajuba/PKCz/SQST1 complex. The pathway is defined by multiple binding steps to the TRAF6/Ajuba/PKCz/SQST1 complex. The small arrows constitute a earlier binding. After binding occurs the complex is phosphorylated and activates NF-kB. This pathway is based on figure 6 from Li et al.

Steps of the pathway (the order is not curated; it follows the arrows of the diagram):
1. IL-1 -> traf6 {Ub}:UEV1A:si:ch211-15b10.6 (tifa):ube2na:irak1 {P, Ub} complex
2. traf6 {Ub}:UEV1A:si:ch211-15b10.6 (tifa):ube2na:irak1 {P, Ub} complex -> ajuba:prkcz:si:ch211-15b10.6 (tifa):sqstm1:ube2na:UEV1A:traf6 {Ub}:irak1 {P, Ub} complex (bound by ajuba, prkcz:sqstm1 complex)
3. ajuba:prkcz:si:ch211-15b10.6 (tifa):sqstm1:ube2na:UEV1A:traf6 {Ub}:irak1 {P, Ub} complex + ATP -> ajuba:prkcz {P}:si:ch211-15b10.6 (tifa):sqstm1:ube2na:UEV1A:traf6 {Ub}:irak1 {P, Ub} complex + ADP
4. ajuba:prkcz {P}:si:ch211-15b10.6 (tifa):sqstm1:ube2na:UEV1A:traf6 {Ub}:irak1 {P, Ub} complex -> nfkb1
5. prkcz binds prkcz:sqstm1 complex
6. sqstm1 binds prkcz:sqstm1 complex

Gene products (8): ajuba, prkcz, sqstm1, nfkb1, traf6, tifa, ube2na, irak1

Small molecules: ATP, ADP

Diagram labels: PKCZ / SQST1 binding; Ajuba-mediated IRAK-PKCz binding; PKCZ Phosphorylation
References:
- Li F et al. (2009) Identification of potential pathway mediation targets in Toll-like receptor signaling. PLoS Comput Biol. PMID 19229310